Organism: Medicago truncatula
Source: MapMan bin assignment (PLAZA 5.0)

Genes assigned to this bin (2):
- Medtr4g123593
- Medtr5g092160

MapMan bin: Solute transport > carrier-mediated transport > fatty acid transporter (FAX)
Identifier: 24.2.21
Parent bin: Solute transport > carrier-mediated transport
